MapMan bin: Protein homeostasis > protein quality control > Hsp60 chaperone system > chaperone (Hsp60)
Species: Brassica napus
Database: MapMan bin assignment (PLAZA 5.0)
Identifier: 19.1.7.1
Parent bin: Protein homeostasis > protein quality control > Hsp60 chaperone system

Genes assigned to this bin (26):
A02p05100, A03p13400, A03p18640, A03p26450, A03p38220, A03p38450, A03p43500, A04p21270, A05p17450, A07p12820, A07p18530, A08p00630, C02p10150, C03p15660, C03p31720, C03p46390, C03p46420, C03p46620, C03p53460, C03p92810, C04p15870, C04p23540, C04p57100, C06p16080, C07p19210,
C09p48090
